Organism: Rhodnius prolixus. Proteins placed by automatic annotation (unreviewed entries).

Member: tryptophan 2,3-dioxygenase (EC 1.13.11.11). Genes: R4FKM1
  L-tryptophan + O2 = N-formyl-L-kynurenine [RHEA:24536]
Other members. Genes: RPRC004566 (T1HKJ2)

Pathway: ommochrome biosynthesis (pigment biosynthesis) in Rhodnius prolixus.
